One subsystem of EMBL GEMs Kytococcus aerolatus DSM 22179, a genome-scale metabolic model of Kytococcus aerolatus DSM 22179: 11 reactions and 9 genes.
The model file names no subsystems; reactions are grouped by the subsystem or pathway that their identifiers have in BiGG, VMH, KEGG or MetaCyc, so a group may be only a fragment of its pathway.

1. Homoserine O trans acetylase, EC 2.3.1.31
   Acetyl-CoA + L-Homoserine <-> CoA + O Acetyl L homoserine  (cytosol)
   Genes: WP_088818942.1

2. Metb1, EC 2.5.1.48
   L-Cysteine + O Acetyl L homoserine -> Acetate + L-Cystathionine + H+  (cytosol)

3. Cystathionine b-lyase, EC 4.4.1.8
   L-Cystathionine + H2O -> L-Homocysteine + Ammonium + Pyruvate  (cytosol)
   Genes: WP_088819181.1

4. Homocysteine S-methyltransferase, EC 2.1.1.10
   S-Adenosyl-L-methionine + L-Homocysteine -> S-Adenosyl-L-homocysteine + H+ + L-Methionine  (cytosol)
   Genes: WP_088817917.1

5. Cytosine 5 methyltransferase, EC 2.1.1.37
   S-Adenosyl-L-methionine + Cytosine <-> S-Adenosyl-L-homocysteine + H+ + 5-Methylcytosine  (cytosol)

6. Methionine adenosyltransferase, EC 2.5.1.6
   ATP + H2O + L-Methionine -> S-Adenosyl-L-methionine + Phosphate + Diphosphate  (cytosol)
   Genes: WP_088817106.1

7. Methionine g lyase, EC 4.4.1.11
   H2O + L-Methionine -> 2-Oxobutanoate + Ammonium + Methanethiol  (cytosol)
   Genes: WP_088819118.1

8. Methionine oxidation (spontaneous)
   Hydrogen peroxide + L-Methionine -> H2O + L-Methionine Sulfoxide  (cytosol)
   Genes: none (spontaneous)

9. L-methionine-S-oxide reductase, EC 1.8.4.14
   L-Methionine Sulfoxide + Reduced thioredoxin -> H2O + L-Methionine + Oxidized thioredoxin  (cytosol)
   Genes: (WP_088818047.1 and WP_088819280.1) or (WP_088818148.1 and WP_088819280.1)

10. Methionine oxidation 2 (spontaneous)
   Hydrogen peroxide + L-Methionine -> H2O + L-methionine-R-sulfoxide  (cytosol)
   Genes: none (spontaneous)

11. L-methionine-R-sulfoxide reductase, EC 1.8.4.14
   L-methionine-R-sulfoxide + Reduced thioredoxin -> H2O + L-Methionine + Oxidized thioredoxin  (cytosol)
   Genes: WP_088817312.1

Subsystem: Methionine Metabolism